Sulfur metabolism - Candidatus Koribacter versatilis
KEGG pathway aba00920
Organism: Candidatus Koribacter versatilis (Prokaryotes > Bacteria > Acidobacteriota > Korobacter)
Genes are placed on KEGG's reference pathway by orthology. The organism may not use every step.
Class: Metabolism > Energy metabolism

Sulfur is an essential element for life and the metabolism of organic sulfur compounds plays an important role in the global sulfur cycle. Sulfur occurs in various oxidation states ranging from +6 in sulfate to -2 in sulfide (H2S). Sulfate reduction can occur in both an energy consuming assimilatory pathway and an energy producing dissimilatory pathway. The assimilatory pathway, which is found in a wide range of organisms, produces reduced sulfur compounds for the biosynthesis of S-containing amino acids and does not lead to direct excretion of sulfide. In the dissimilatory pathway, which is restricted to obligatory anaerobic bacterial and archaeal lineages, sulfate (or sulfur) is the terminal electron acceptor of the respiratory chain producing large quantities of inorganic sulfide. Both pathways start from the activation of sulfate by reaction with ATP to form adenylyl sulfate (APS). In the assimilatory pathway APS is converted to 3'-phosphoadenylyl sulfate (PAPS) and then reduced to sulfite, and sulfite is further reduced to sulfide by the assimilatory sulfite reductase. In the dissimilatory pathway APS is directly reduced to sulfite, and sulfite is further reduced to sulfide by the dissimilatory sulfite reductase. The capacity for oxidation of sulfur is quite widespread among bacteria and archaea, comprising phototrophs and chemolithoautotrophs. The SOX (sulfur-oxidation) system is a well-known sulfur oxidation pathway and is found in both photosynthetic and non-photosynthetic sulfur-oxidizing bacteria. Green sulfur bacteria and purple sulfur bacteria carry out anoxygenic photosynthesis with reduced sulfur compounds such as sulfide and elemental sulfur, as well as thiosulfate (in some species with the SOX system), as the electron donor for photoautotrophic growth. In some chemolithoautotrophic sulfur oxidizers (such as Thiobacillus denitrificans), it has been suggested that dissimilatory sulfur reduction enzymes operate in the reverse direction, forming a sulfur oxidation pathway from sulfite to APS and then to sulfate.

Cysteine biosynthesis, serine => cysteine (module M00021, complete in this genome)
Step 1: L-Serine => O-Acetyl-L-serine. L-Serine + Acetyl-CoA <=> O-Acetyl-L-serine + CoA (R00586, EC 2.3.1.30). Catalysed by serine O-acetyltransferase: Acid345_2097.
Step 2: O-Acetyl-L-serine + Hydrogen sulfide => L-Cysteine. O-Acetyl-L-serine + Hydrogen sulfide <=> L-Cysteine + Acetate (R00897, EC 2.5.1.47). Catalysed by cysteine synthase: Acid345_2096, Acid345_2500.

Assimilatory sulfate reduction, sulfate => H2S (module M00176, partly present)
Step 1: Sulfate <=> Adenylyl sulfate. ATP + Sulfate <=> Diphosphate + Adenylyl sulfate (R00529, EC 2.7.7.4). Catalysed by sulfate adenylyltransferase subunit 1: Acid345_0829; sulfate adenylyltransferase subunit 2: Acid345_0828.
Step 2: Adenylyl sulfate => 3'-Phosphoadenylyl sulfate. Reaction R00509. No gene is listed for this step.
Step 3: 3'-Phosphoadenylyl sulfate => Sulfite. Thioredoxin + 3'-Phosphoadenylyl sulfate <=> Thioredoxin disulfide + Sulfite + Adenosine 3',5'-bisphosphate (R02021, EC 1.8.4.8). Catalysed by phosphoadenosine phosphosulfate reductase: Acid345_0830.
Step 4: Sulfite <=> Hydrogen sulfide. Hydrogen sulfide + 6 Oxidized ferredoxin + 3 H2O <=> Sulfite + 6 Reduced ferredoxin + 6 H+ (R00859, EC 1.8.7.1). Catalysed by sulfite reductase (ferredoxin): Acid345_2373.

Further reactions
Thiosulfate => Tetrathionate. 2 Thiosulfate + Decylubiquinone <=> Tetrathionate + Decylubiquinol (R07177, EC 1.8.5.2). Catalysed by thiosulfate dehydrogenase (quinone) large subunit: Acid345_0491.
3'-Phosphoadenylyl sulfate => Adenylyl sulfate. 3'-Phosphoadenylyl sulfate + H2O <=> Adenylyl sulfate + Orthophosphate (R00508, EC 3.1.3.7). Catalysed by bifunctional oligoribonuclease and PAP phosphatase NrnA: Acid345_4214.
O-Succinyl-L-homoserine + Hydrogen sulfide => Succinate + L-Homocysteine. O-Succinyl-L-homoserine + Hydrogen sulfide <=> L-Homocysteine + Succinate (R01288, EC 2.5.1.48). Catalysed by cystathionine gamma-synthase: Acid345_1913.
L-Homoserine => O-Succinyl-L-homoserine. Succinyl-CoA + L-Homoserine <=> CoA + O-Succinyl-L-homoserine (R01777, EC 2.3.1.46). Catalysed by homoserine O-acetyltransferase/O-succinyltransferase: Acid345_2278, Acid345_4498.

Other genes on the map
Acid345_0825: ABC transporter, substrate-binding protein, aliphatic sulfonates [K15553]
Acid345_0827: ABC aliphatic sulfonate transporter, inner membrane subunit [K15554]
Acid345_0826: ABC transporter, ATPase subunit [K15555; EC 7.6.2.14]

Compounds on the reference map, across all species
Acetate; Succinate; 3'-Phosphoadenylyl sulfate; Adenosine 3',5'-bisphosphate; Sulfate; L-Serine; Acetaldehyde; Sulfur; Sulfite; L-Cysteine; L-Homocysteine; Adenylyl sulfate; Taurine; L-Homoserine; Hydrogen sulfide; Thiosulfate; Methanethiol; Dimethyl sulfide; O-Acetyl-L-serine; O-Succinyl-L-homoserine; Trithionate; Tetrathionate; 2-(Methylthio)ethanesulfonate; S,S-Dimethyl-beta-propiothetin; 3-(Methylthio)propanoate; Dimethyl sulfone; Dimethyl sulfoxide; Methanesulfonic acid; Alkanesulfonate; S-Sulfanylglutathione; Polysulfide; 3-(Methylthio)propanoyl-CoA; 3-(Methylthio)acryloyl-CoA; Protein-trisulfide

Modules complete in this genome
Cysteine biosynthesis, serine => cysteine (M00021)

Related pathways
Glycine, serine and threonine metabolism; Cysteine and methionine metabolism; Methane metabolism; Other carbon fixation pathways
